Pathway: Pantothenate and CoA biosynthesis - Vibrio cidicii
KEGG pathway vcid00770
Organism: Vibrio cidicii (Prokaryotes > Bacteria > other Gammaproteobacteria > Vibrio)
Genes are placed on KEGG's reference pathway by orthology. The organism may not use every step.
Only part of this genome's gene assignments is listed here.
Class: Metabolism > Metabolism of cofactors and vitamins

## Pantothenate biosynthesis, valine/L-aspartate => pantothenate (module M00119, partly present)
Step 1: L-Valine <=> 3-Methyl-2-oxobutanoic acid. L-Valine + 2-Oxoglutarate <=> 3-Methyl-2-oxobutanoic acid + L-Glutamate (R01214, EC 2.6.1.42). Catalysed by branched-chain amino acid aminotransferase: ilvE (ACSEYT_14855).
Step 2: 3-Methyl-2-oxobutanoic acid => 2-Dehydropantoate. 5,10-Methylenetetrahydrofolate + 3-Methyl-2-oxobutanoic acid + H2O <=> Tetrahydrofolate + 2-Dehydropantoate (R01226, EC 2.1.2.11). Catalysed by 3-methyl-2-oxobutanoate hydroxymethyltransferase: panB (ACSEYT_02815).
Step 3: 2-Dehydropantoate <=> (R)-Pantoate. Reaction R02472.
Step 4: New starting compound: L-Aspartate => beta-Alanine. Reaction R00489.
Step 5: (R)-Pantoate + beta-Alanine => Pantothenate. ATP + (R)-Pantoate + beta-Alanine <=> AMP + Diphosphate + Pantothenate (R02473, EC 6.3.2.1). Catalysed by pantoate--beta-alanine ligase: panC (ACSEYT_02810).

## Further reactions
  Pantetheine 4'-phosphate <=> Dephospho-CoA. ATP + Pantetheine 4'-phosphate <=> Diphosphate + Dephospho-CoA (R03035, EC 2.7.7.3). Catalysed by pantetheine-phosphate adenylyltransferase: coaD (ACSEYT_00825).
  Pantothenate => D-4'-Phosphopantothenate. ATP + Pantothenate <=> ADP + D-4'-Phosphopantothenate (R03018, EC 2.7.1.33). Catalysed by type I pantothenate kinase: coaA (ACSEYT_13955).
  Pantetheine 4'-phosphate <=> Dephospho-CoA. Dephospho-CoA + H2O <=> Pantetheine 4'-phosphate + AMP (R03036, EC 3.6.1.9). Catalysed by nucleoside triphosphate diphosphatase: mazG (ACSEYT_02375).
  Pyruvate => (S)-2-Acetolactate. (S)-2-Acetolactate + CO2 <=> 2 Pyruvate (R00226, EC 2.2.1.6). Catalysed by acetolactate synthase I/II/III large subunit: ACSEYT_12680; acetolactate synthase I/III small subunit: ilvN (ACSEYT_12675); acetolactate synthase II small subunit: ilvM (ACSEYT_14850).
  Pantetheine => Pantetheine 4'-phosphate. ATP + Pantetheine <=> ADP + Pantetheine 4'-phosphate (R02971, EC 2.7.1.33). Catalysed by type I pantothenate kinase: coaA.
  N-((R)-Pantothenoyl)-L-cysteine => (R)-4'-Phosphopantothenoyl-L-cysteine. ATP + N-((R)-Pantothenoyl)-L-cysteine <=> ADP + (R)-4'-Phosphopantothenoyl-L-cysteine (R04391, EC 2.7.1.33). Catalysed by type I pantothenate kinase: coaA.
